Organism: Roseovarius gaetbuli. Proteins placed by automatic annotation (unreviewed entries).

Member: UDP-glucose 4-epimerase (EC 5.1.3.2). Genes: galE_1 (ROG8370_01594, A0A1X6Z4B6), galE_2 (ROG8370_03261, A0A1X7A3V8)
  UDP-alpha-D-glucose = UDP-alpha-D-galactose [RHEA:22168]

Pathway: galactose metabolism (carbohydrate metabolism) in Roseovarius gaetbuli.
